# Vitamin B6 metabolism - Roseimaritima multifibrata
KEGG pathway rml00750
Organism: Roseimaritima multifibrata (Prokaryotes > Bacteria > Planctomycetota > Roseimaritima)
The steps and any description are KEGG's general ones. This genome's genes are matched to them by orthology.
Class: Metabolism > Metabolism of cofactors and vitamins

Reactions
2-Oxo-3-hydroxy-4-phosphobutanoate <=> O-Phospho-4-hydroxy-L-threonine. O-Phospho-4-hydroxy-L-threonine + 2-Oxoglutarate <=> 2-Oxo-3-hydroxy-4-phosphobutanoate + L-Glutamate (R05085, EC 2.6.1.52). Catalysed by phosphoserine aminotransferase: serC (FF011L_45760).
3-Amino-2-oxopropyl phosphate => Pyridoxine phosphate. 3-Amino-2-oxopropyl phosphate + 1-Deoxy-D-xylulose 5-phosphate <=> Pyridoxine phosphate + Orthophosphate + 2 H2O (R05838, EC 2.6.99.2). Catalysed by pyridoxine 5-phosphate synthase: pdxJ (FF011L_07520).
Pyridoxine phosphate => Pyridoxal phosphate. Pyridoxine phosphate + Oxygen <=> Hydrogen peroxide + Pyridoxal phosphate (R00278, EC 1.4.3.5). Catalysed by pyridoxamine 5'-phosphate oxidase: pdxH (FF011L_47910).
O-Phospho-4-hydroxy-L-threonine => 4-Hydroxy-L-threonine. O-Phospho-4-hydroxy-L-threonine + H2O <=> 4-Hydroxy-L-threonine + Orthophosphate (R05086, EC 4.2.3.1). Catalysed by threonine synthase: thrC (FF011L_40320).
Pyridoxine <=> Pyridoxal. Pyridoxine + Oxygen <=> Pyridoxal + Hydrogen peroxide (R01711, EC 1.4.3.5). Catalysed by pyridoxamine 5'-phosphate oxidase: pdxH.
Pyridoxamine phosphate => Pyridoxal phosphate. Pyridoxamine phosphate + H2O + Oxygen <=> Pyridoxal phosphate + Ammonia + Hydrogen peroxide (R00277, EC 1.4.3.5). Catalysed by pyridoxamine 5'-phosphate oxidase: pdxH.
Pyridoxamine <=> Pyridoxal. Pyridoxamine + H2O + Oxygen <=> Pyridoxal + Ammonia + Hydrogen peroxide (R01710, EC 1.4.3.5). Catalysed by pyridoxamine 5'-phosphate oxidase: pdxH.
